A KEGG organism pathway
Organism: Burkholderia pyrrocinia (Prokaryotes > Bacteria > Betaproteobacteria > Burkholderia)
The steps and any description are KEGG's general ones. This genome's genes are matched to them by orthology.

[Reactions]
* 3,4-Dihydroxybenzoate => 3-Carboxy-cis,cis-muconate. 3,4-Dihydroxybenzoate + Oxygen <=> 3-Carboxy-cis,cis-muconate (R01631, EC 1.13.11.3). Catalysed by protocatechuate 3,4-dioxygenase, alpha subunit: ABD05_29640; protocatechuate 3,4-dioxygenase, beta subunit: ABD05_29635.
* Fluorene => Fluoren-9-ol. Fluorene + Oxygen + NADH + H+ <=> Fluoren-9-ol + NAD+ + H2O (R05422, EC 1.14.12.12, 1.14.12.-). Catalysed by naphthalene 1,2-dioxygenase ferredoxin component: ABD05_24790.
* Fluorene => (+)-(3S,4R)-cis-3,4-Dihydroxy-3,4-dihydrofluorene. Fluorene + Oxygen + NADH + H+ <=> (+)-(3S,4R)-cis-3,4-Dihydroxy-3,4-dihydrofluorene + NAD+ (R05423, EC 1.14.12.12). Catalysed by naphthalene 1,2-dioxygenase ferredoxin component: ABD05_24790.
* Anthracene => Anthracene-cis-1,2-dihydrodiol. Anthracene + Oxygen + NADH + H+ <=> Anthracene-cis-1,2-dihydrodiol + NAD+ (R07704, EC 1.14.12.12). Catalysed by naphthalene 1,2-dioxygenase ferredoxin component: ABD05_24790.
* Benzo[a]pyrene => Benzo[a]pyrene-cis-9,10-dihydrodiol. Benzo[a]pyrene + Oxygen + NADH + H+ <=> Benzo[a]pyrene-cis-9,10-dihydrodiol + NAD+ (R09159, EC 1.14.12.12). Catalysed by naphthalene 1,2-dioxygenase ferredoxin component: ABD05_24790.

Name of this pathway: Polycyclic aromatic hydrocarbon degradation - Burkholderia pyrrocinia
KEGG pathway bpyr00624
Class: Metabolism > Xenobiotics biodegradation and metabolism
